5-phospho-alpha-D-ribose 1-diphosphate biosynthesis in Anaeromyxobacter diazotrophicus

Class: Metabolic intermediate biosynthesis. Proteins placed by automatic annotation (unreviewed entries).

Sub-pathway: 5-phospho-alpha-D-ribose 1-diphosphate from D-ribose 5-phosphate (route I)
Step 1 of 1: ribose-phosphate diphosphokinase (EC 2.7.6.1). Genes: prsA (AMYX_33980, A0A7I9VRV1)
  D-ribose 5-phosphate + ATP = 5-phospho-alpha-D-ribose 1-diphosphate + AMP + H(+) [RHEA:15609]

Not placed at a step:
Member: phosphopentomutase (EC 5.4.2.7). Genes: deoB (AMYX_08150, A0A7I9VI49)
  2-deoxy-alpha-D-ribose 1-phosphate = 2-deoxy-D-ribose 5-phosphate [RHEA:27658]
  alpha-D-ribose 1-phosphate = D-ribose 5-phosphate [RHEA:18793]
